One subsystem of EMBL GEMs Bacillus vireti DSM 15602, a genome-scale metabolic model of Bacillus vireti DSM 15602: 22 reactions and 33 genes.
The model file names no subsystems; reactions are grouped by the subsystem or pathway that their identifiers have in BiGG, VMH, KEGG or MetaCyc, so a group may be only a fragment of its pathway.

reaction | equation | compartment | EC | gene rule | PMID
Formate dehydrogenase (quinone-8: 2 protons) | Formate [cytosol] + 3 H+ [cytosol] + Ubiquinone-8 [cytosol] -> CO2 [cytosol] + Ubiquinol-8 [cytosol] + 2 H+ [extracellular space] | several | 1.2.2.1 | WP_024029482.1 and WP_024029483.1 and WP_082195840.1 | -
Formate dehydrogenase (quinone-8) (periplasm) | 2 H+ [cytosol] + Ubiquinone-8 [cytosol] + Formate [periplasm] -> Ubiquinol-8 [cytosol] + CO2 [periplasm] + H+ [periplasm] | several | - | (WP_024029482.1 and WP_024029483.1) or (WP_082195840.1 and WP_082195841.1) or (WP_024029482.1 and WP_024029483.1 and WP_082195840.1) or (WP_024029482.1 and WP_082195840.1 and WP_082195841.1) | -
Formate dehydrogenase (quinone-8) (periplasm) | 2 H+ [cytosol] + Ubiquinone-8 [cytosol] + Formate [periplasm] -> CO2 [cytosol] + Ubiquinol-8 [cytosol] + H+ [periplasm] | several | 1.2.2.1 | WP_024029482.1 and WP_024029483.1 and WP_082195840.1 | -
Glycerol-3-phosphate dehydrogenase (ubiquinone-8) | Glycerol 3-phosphate + Ubiquinone-8 -> Dihydroxyacetone phosphate + Ubiquinol-8 | cytosol | - | WP_024029039.1 or (WP_024029906.1 and WP_024029907.1 and WP_047771628.1) | -
Glycerol-3-phosphate dehydrogenase (demethylmenaquinone-8) | 2-Demethylmenaquinone 8 + Glycerol 3-phosphate -> 2-Demethylmenaquinol 8 + Dihydroxyacetone phosphate | cytosol | 1.1.99.5 | WP_024029039.1 or (WP_024029906.1 and WP_024029907.1 and WP_047771628.1) | -
Glucose dehydrogenase (ubiquinone-8 as acceptor) (periplasm) | Ubiquinone-8 [cytosol] + D-Glucose [periplasm] + H2O [periplasm] -> Ubiquinol-8 [cytosol] + D-Gluconate [periplasm] + H+ [periplasm] | several | - | WP_024028640.1 or WP_024029465.1 | -
L-Lactate dehydrogenase (ubiquinone) | L-Lactate + Ubiquinone-8 -> Pyruvate + Ubiquinol-8 | cytosol | 1.1.2.3 | WP_024030076.1 and WP_024030077.1 and WP_024030078.1 | -
NADH dehydrogenase (ubiquinone-8 ) | H+ + NADH + Ubiquinone-8 -> NAD+ + Ubiquinol-8 | cytosol | - | WP_024029648.1 | -
NADPH Quinone Reductase (Ubiquinone-8) | H+ + NADPH + Ubiquinone-8 -> NADP+ + Ubiquinol-8 | cytosol | - | WP_024029892.1 | -
NAD transhydrogenase | NAD+ + NADPH -> NADH + NADP+ | cytosol | 1.6.1.3 | WP_024030554.1 | -
Nitrate reductase (Ubiquinol-8) | 2 H+ [cytosol] + Nitrate [cytosol] + Ubiquinol-8 [cytosol] -> H2O [cytosol] + Nitrite [cytosol] + Ubiquinone-8 [cytosol] + 2 H+ [extracellular space] | several | - | WP_024028070.1 and WP_024028071.1 and WP_024028072.1 and WP_024028073.1 | -
Nitrite Reductase (NADH) | 5 H+ + 3 NADH + Nitrite -> 2 H2O + 3 NAD+ + Ammonium | cytosol | 1.7.1.4 | WP_024027608.1 and WP_047771394.1 | -
QRr | H+ + NADPH + Ubiquinone -> NADP+ + Ubiquinol | cytosol | - | WP_024028155.1 | -
Thioredoxin reductase (NADPH) | H+ + NADPH + Oxidized thioredoxin -> NADP+ + Reduced thioredoxin | cytosol | 1.8.1.9 | WP_024026692.1 or WP_024028214.1 or WP_024028423.1 or WP_024028768.1 or WP_024029104.1 or WP_024030271.1 or WP_024030313.1 or WP_024030535.1 or WP_024031141.1 | -
Formate Dehydrogenase (menaquinone-8: 2 protons) | Formate [cytosol] + 3 H+ [cytosol] + Menaquinone 8 [cytosol] -> CO2 [cytosol] + Menaquinol 8 [cytosol] + 2 H+ [extracellular space] | several | 1.2.2.1 | WP_024029482.1 and WP_024029483.1 and WP_082195840.1 | -
Nitrate reductase (Menaquinol-8) | 2 H+ [cytosol] + Menaquinol 8 [cytosol] + Nitrate [cytosol] -> H2O [cytosol] + Menaquinone 8 [cytosol] + Nitrite [cytosol] + 2 H+ [extracellular space] | several | - | WP_024028070.1 and WP_024028071.1 and WP_024028072.1 and WP_024028073.1 | -
Formate Dehydrogenase (menaquinone-8) (periplasm) | 2 H+ [cytosol] + Menaquinone 8 [cytosol] + Formate [periplasm] -> Menaquinol 8 [cytosol] + CO2 [periplasm] + H+ [periplasm] | several | - | (WP_024029482.1 and WP_024029483.1) or (WP_024029482.1 and WP_024029483.1 and WP_082195840.1) or (WP_024029482.1 and WP_082195840.1 and WP_082195841.1) | -
Formate Dehydrogenase (menaquinone-8) (periplasm) | 2 H+ [cytosol] + Menaquinone 8 [cytosol] + Formate [periplasm] -> CO2 [cytosol] + Menaquinol 8 [cytosol] + H+ [periplasm] | several | 1.2.2.1 | WP_024029482.1 and WP_024029483.1 and WP_082195840.1 | -
Glycerol-3-phosphate dehydrogenase (menaquinone-8) | Glycerol 3-phosphate + Menaquinone 8 -> Dihydroxyacetone phosphate + Menaquinol 8 | cytosol | - | WP_024029039.1 or (WP_024029906.1 and WP_024029907.1 and WP_047771628.1) | -
L-Lactate dehydrogenase (menaquinone) | L-Lactate + Menaquinone 8 -> Menaquinol 8 + Pyruvate | cytosol | 1.1.2.3 | WP_024030076.1 and WP_024030077.1 and WP_024030078.1 | -
NADH dehydrogenase (menaquinone-8 & 0 protons) | H+ + Menaquinone 8 + NADH -> Menaquinol 8 + NAD+ | cytosol | - | WP_024027998.1 | -
NADPH Quinone Reductase (Menaquinone-8) | H+ + Menaquinone 8 + NADPH -> Menaquinol 8 + NADP+ | cytosol | - | WP_024027998.1 | -

Subsystem: Oxidative Phosphorylation